Organism: Hyphomonas adhaerens MHS-3. Proteins placed by automatic annotation (unreviewed entries).

Sub-pathway: pyridoxine 5'-phosphate from D-erythrose 4-phosphate
Step 4 of 5: 4-hydroxythreonine-4-phosphate dehydrogenase (EC 1.1.1.262). Genes: pdxA (HAD_13764, A0A069E265)
  4-(phosphooxy)-L-threonine + NAD(+) = 3-amino-2-oxopropyl phosphate + CO2 + NADH [RHEA:32275]
Step 5 of 5: pyridoxine 5'-phosphate synthase (EC 2.6.99.2). Genes: pdxJ (HAD_15197, A0A069E0T5)
  3-amino-2-oxopropyl phosphate + 1-deoxy-D-xylulose 5-phosphate = pyridoxine 5'-phosphate + phosphate + 2 H2O + H(+) [RHEA:15265]

Pathway: pyridoxine 5'-phosphate biosynthesis (cofactor biosynthesis) in Hyphomonas adhaerens MHS-3.
